MapMan bin: Protein homeostasis > protein quality control > ER Quality Control (ERQC) machinery > calnexin/calreticulin chaperone system > CNX-CRT cycle
Species: Saccharum spontaneum
Database: MapMan bin assignment (PLAZA 5.0)
Identifier: 19.1.1.1.1
Parent bin: Protein homeostasis > protein quality control > ER Quality Control (ERQC) machinery > calnexin/calreticulin chaperone system
Child terms with annotated genes: Protein homeostasis > protein quality control > ER Quality Control (ERQC) machinery > calnexin/calreticulin chaperone system > CNX-CRT cycle > lectin chaperone (CNX) (3); Protein homeostasis > protein quality control > ER Quality Control (ERQC) machinery > calnexin/calreticulin chaperone system > CNX-CRT cycle > lectin chaperone (CRT) (14)

Protein homeostasis > protein quality control > ER Quality Control (ERQC) machinery > calnexin/calreticulin chaperone system > CNX-CRT cycle > lectin chaperone (CNX) (3):
- Sspon.05G0012190-2C
- Sspon.05G0012190-1A
- Sspon.05G0012190-3D

Protein homeostasis > protein quality control > ER Quality Control (ERQC) machinery > calnexin/calreticulin chaperone system > CNX-CRT cycle > lectin chaperone (CRT) (14):
- Sspon.01G0047800-1B
- Sspon.03G0039430-1P
- Sspon.07G0000940-1T
- Sspon.03G0001210-2B
- Sspon.03G0039430-1C
- Sspon.01G0047800-2D
- Sspon.07G0000940-2B
- Sspon.07G0000940-1A
- Sspon.07G0000940-3C
- Sspon.07G0000940-4D
- Sspon.02G0021530-3D
- Sspon.02G0021530-1A
- Sspon.03G0039430-2D
- Sspon.02G0021530-2B
